Disease: Charcot-Marie-Tooth disease type 2J
Species: Mus musculus
Database: Rat Genome Database disease ontology annotations
Description: A Charcot-Marie-Tooth disease type 2 characterized by hearing loss and pupillary abnormalities and has material basis in heterozygous mutation in the myelin protein-zero gene (MPZ) on chromosome 1q23.
Identifier: DOID:0110157
Synonyms: axonal Charcot-Marie-Tooth disease type 2J; Charcot-Marie-Tooth disease type 2 with hearing loss and pupillary abnormalities; Charcot-Marie-Tooth neuropathy type 2J; CMT 2J; CMT2J
Parent terms: is a Charcot-Marie-Tooth disease type 2; is a autosomal dominant disease; is a sensorineural hearing loss
Evidence codes: ISO sequence orthology

Genes annotated directly (1):
- Mpz (myelin protein zero): ISO from CTD; ISO from OMIM; ISO from ClinVar PMID:10071056
